Organism: Lonicera japonica
Source: MapMan bin assignment (PLAZA 5.0)

Genes assigned to this bin (3):
- Lj2A156T50
- Lj8A199T29
- Lj1C1069T12

MapMan bin: Cell wall organisation > cutin and suberin > cutin polyester biosynthesis > lysophospholipase (BDG)
Identifier: 21.9.5.1
Parent bin: Cell wall organisation > cutin and suberin > cutin polyester biosynthesis
